# Fructose and mannose metabolism - Marilutibacter alkalisoli
KEGG pathway lyj00051
Organism: Marilutibacter alkalisoli (Prokaryotes > Bacteria > other Gammaproteobacteria > Marilutibacter)
Genes are placed on KEGG's reference pathway by orthology. The organism may not use every step.
Class: Metabolism > Carbohydrate metabolism

[GDP-Man biosynthesis, Fru-6P => GDP-Man (module M01000, complete in this genome)]
Step 1: D-Fructose 6-phosphate <=> D-Mannose 6-phosphate. D-Mannose 6-phosphate <=> D-Fructose 6-phosphate (R00772, EC 5.3.1.8). Catalysed by mannose-1-phosphate guanylyltransferase / mannose-6-phosphate isomerase: FKV23_13700.
Step 2: D-Mannose 6-phosphate <=> D-Mannose 1-phosphate (R01818, EC 5.4.2.8). Catalysed by phosphomannomutase / phosphoglucomutase: FKV23_00970.
Step 3: D-Mannose 1-phosphate => GDP-mannose. GTP + D-Mannose 1-phosphate <=> Diphosphate + GDP-mannose (R00885, EC 2.7.7.13). Catalysed by mannose-1-phosphate guanylyltransferase / mannose-6-phosphate isomerase: FKV23_13700.

[Further reactions]
D-Fructose => D-Fructose 6-phosphate. ATP + D-Fructose <=> ADP + D-Fructose 6-phosphate (R00760, EC 2.7.1.4). Catalysed by fructokinase: FKV23_02905.
D-Fructose 6-phosphate => D-Fructose 1,6-bisphosphate. ATP + D-Fructose 6-phosphate <=> ADP + D-Fructose 1,6-bisphosphate (R00756, EC 2.7.1.11). Catalysed by ATP-dependent phosphofructokinase / diphosphate-dependent phosphofructokinase: FKV23_02660.
D-Fructose 1,6-bisphosphate => D-Fructose 6-phosphate. D-Fructose 1,6-bisphosphate + H2O <=> D-Fructose 6-phosphate + Orthophosphate (R00762, EC 3.1.3.11). Catalysed by fructose-1,6-bisphosphatase I: FKV23_00100.
D-Fructose 6-phosphate <=> D-Fructose 1,6-bisphosphate. Diphosphate + D-Fructose 6-phosphate <=> Orthophosphate + D-Fructose 1,6-bisphosphate (R00764, EC 2.7.1.90). Catalysed by ATP-dependent phosphofructokinase / diphosphate-dependent phosphofructokinase: FKV23_02660.
D-Fructose 1,6-bisphosphate <=> D-Glyceraldehyde 3-phosphate. D-Fructose 1,6-bisphosphate <=> Glycerone phosphate + D-Glyceraldehyde 3-phosphate (R01068, EC 4.1.2.13). Catalysed by fructose-bisphosphate aldolase, class I: FKV23_03205.
D-Glyceraldehyde 3-phosphate <=> Glycerone phosphate (R01015, EC 5.3.1.1). Catalysed by triosephosphate isomerase (TIM): FKV23_06690.
D-Fructose 1-phosphate <=> Glycerone phosphate + D-Glyceraldehyde (R02568, EC 4.1.2.13). Catalysed by fructose-bisphosphate aldolase, class I: FKV23_03205.
D-Mannose => D-Mannose 6-phosphate. Protein N(pi)-phospho-L-histidine + D-Mannose <=> Protein histidine + D-Mannose 6-phosphate (R02630, EC 2.7.1.191). Catalysed by mannose PTS system EIIA component: FKV23_03880.
1,4-beta-D-Mannan => D-Mannose. 1,4-beta-D-Mannan + (n-1) H2O <=> n D-Mannose (R01332, EC 3.2.1.78). Catalysed by mannan endo-1,4-beta-mannosidase: FKV23_01325.
alpha-D-Glucose <=> D-Fructose (R00878, EC 5.3.1.5). Catalysed by xylose isomerase: xylA (FKV23_14915).

[Other genes on the map]
FKV23_02910: AGE family epimerase/isomerase [K29027; EC 5.3.1.7]

[Modules complete in this genome]
GDP-Man biosynthesis, Fru-6P => GDP-Man (M01000)
